Organism: Falsiroseomonas stagni DSM 19981. Proteins placed by automatic annotation (unreviewed entries).

Sub-pathway: CDP-diacylglycerol from sn-glycerol 3-phosphate
Step 3 of 3: phosphatidate cytidylyltransferase (EC 2.7.7.41). Genes: SAMN02745775_105320 (A0A1I4BHW8)
  a 1,2-diacyl-sn-glycero-3-phosphate + CTP + H(+) = a CDP-1,2-diacyl-sn-glycerol + diphosphate [RHEA:16229]

Pathway: CDP-diacylglycerol biosynthesis (phospholipid metabolism) in Falsiroseomonas stagni DSM 19981.
